One subsystem of Corynebacterium-Pseudopelargi (paromita98/RECONSTRUCTION-OF-GENOME-SCALE-METABOLIC-MODEL), a genome-scale metabolic model of Corynebacterium pseudopelargi: 44 reactions and 4 genes.

1. L-Leucine:2-oxoglutarate aminotransferase, EC 2.6.1.42
   2-Oxoglutarate + L-Leucine <-> L-Glutamate + 4MOP  (cytosol)
   Genes: NZ_CP033898_1_774040_775125
   KEGG R01090; MetaNetX MNXR96229

2. L-Valine:2-oxoglutarate aminotransferase, EC 2.6.1.42
   2-Oxoglutarate + L-Valine <-> L-Glutamate + 3-Methyl-2-oxobutanoate  (cytosol)
   Genes: NZ_CP033898_1_774040_775125
   KEGG R01214; MetaNetX MNXR96230

3. L-Isoleucine:2-oxoglutarate aminotransferase, EC 2.6.1.42
   2-Oxoglutarate + L-Isoleucine <-> L-Glutamate + 3MOP  (cytosol)
   Genes: NZ_CP033898_1_774040_775125
   KEGG R02199; MetaNetX MNXR96228

4. (S)-3-methyl-2-oxopentanoate:NAD+ 2-oxidoreductase (CoA-methylbutanoylating), EC 1.2.1.25
   NAD + CoA + 3MOP -> CO2 + NADH + 2-Methylbutyryl-CoA  (cytosol)
   Genes: NZ_CP033898_1_771446_770103
   MetaNetX MNXR102174

5. 3-methyl-2-oxobutanoate:NAD+ oxidoreductase (CoA-mehtylpropanoylating), EC 1.2.1.25
   NAD + CoA + 3-Methyl-2-oxobutanoate -> CO2 + NADH + Isobutyryl-CoA  (cytosol)
   Genes: NZ_CP033898_1_771446_770103
   KEGG R01210; MetaNetX MNXR102173

6. 4-methyl-2-oxopentanoate:NAD+ oxidoreductase (CoA-mehtylpropanoylating), EC 1.2.1.25
   NAD + CoA + 4MOP -> CO2 + NADH + Isovaleryl-CoA  (cytosol)
   Genes: NZ_CP033898_1_771446_770103
   KEGG R01651; MetaNetX MNXR102172

7. Butyryl-[acyl-carrier protein]:malonyl-CoA C-acyltransferase(decarboxylating, oxoacyl- and enoyl-reducing), EC 2.3.1.85, 2.3.1.86
   H+ + NADH + But-2-enoyl-[acyl-carrier protein] -> NAD + Butyryl-ACP  (cytosol)
   Genes: NZ_CP033898_1_502691_511651
   KEGG R04429; MetaNetX MNXR108883

8. butyryl-[acyl-carrier protein]:malonyl-[acyl-carrier-protein] C-acyltransferase (decarboxylating), EC 2.3.1.85, 2.3.1.86
   H+ + Butyryl-ACP + Malonyl-acyl-carrierprotein- -> CO2 + 3-Oxohexanoyl-[acp] + ACP  (cytosol)
   Genes: NZ_CP033898_1_502691_511651
   KEGG R04952; MetaNetX MNXR109245

9. (3R)-3-Hydroxyhexanoyl-[acyl-carrier-protein]:NADP+ oxidoreductase, EC 2.3.1.85, 2.3.1.86
   NADP + D-3-Hydroxyhexanoyl-[acp] <-> H+ + NADPH + 3-Oxohexanoyl-[acp]  (cytosol)
   Genes: NZ_CP033898_1_502691_511651
   KEGG R04953; MetaNetX MNXR94952

10. Dodecanoyl-[acyl-carrier protein]:malonyl-CoA C-acyltransferase(decarboxylating, oxoacyl- and enoyl-reducing), EC 2.3.1.85, 2.3.1.86
   H+ + NADH + (2E)-Dodecenoyl-[acp] -> NAD + Dodecanoyl-ACP  (cytosol)
   Genes: NZ_CP033898_1_502691_511651
   KEGG R04724; MetaNetX MNXR109080

11. dodecanoyl-[acyl-carrier-protein]:malonyl-[acyl-carrier-protein] C-acyltransferase (decarboxylating), EC 2.3.1.85, 2.3.1.86
   H+ + Dodecanoyl-ACP + Malonyl-acyl-carrierprotein- -> CO2 + 3-oxotetradecanoyl-acp + ACP  (cytosol)
   Genes: NZ_CP033898_1_502691_511651
   KEGG R04726; MetaNetX MNXR109082

12. (3R)-3-Hydroxytetradecanoyl-[acyl-carrier-protein]:NADP+ oxidoreductase, EC 2.3.1.85, 2.3.1.86
   NADP + HMA <-> H+ + NADPH + 3-oxotetradecanoyl-acp  (cytosol)
   Genes: NZ_CP033898_1_502691_511651
   KEGG R04566; MetaNetX MNXR94944

13. Dodecanoyl-[acyl-carrier-protein] hydrolase, EC 3.1.2.21
   H2O + Dodecanoyl-ACP -> H+ + ACP + ddca  (cytosol)
   Genes: NZ_CP033898_1_121171_118997
   KEGG R04014; MetaNetX MNXR108591

14. (3R)-3-Hydroxybutanoyl-[acyl-carrier-protein] hydro-lyase, EC 2.3.1.85, 2.3.1.86
   D-3-Hydroxyhexanoyl-[acp] <-> H2O + (2E)-Hexenoyl-[acp]  (cytosol)
   Genes: NZ_CP033898_1_502691_511651
   KEGG R04954; MetaNetX MNXR94887

15. Hexanoyl-[acyl-carrier protein]:malonyl-CoA C-acyltransferase(decarboxylating, oxoacyl- and enoyl-reducing), EC 2.3.1.85, 2.3.1.86
   H+ + NADH + (2E)-Hexenoyl-[acp] -> NAD + Hexanoyl-ACP  (cytosol)
   Genes: NZ_CP033898_1_502691_511651
   KEGG R04955; MetaNetX MNXR109246

16. hexanoyl-[acyl-carrier protein]:malonyl-[acyl-carrier-protein] C-acyltransferase (decarboxylating), EC 2.3.1.85, 2.3.1.86
   H+ + Hexanoyl-ACP + Malonyl-acyl-carrierprotein- -> CO2 + 3-oxooctanoyl-acp + ACP  (cytosol)
   Genes: NZ_CP033898_1_502691_511651
   KEGG R04957; MetaNetX MNXR109248

17. (3R)-3-Hydroxyoctanoyl-[acyl-carrier-protein]:NADP+ oxidoreductase, EC 2.3.1.85, 2.3.1.86
   NADP + (R)-3-Hydroxyoctanoyl-[acyl-carrier protein] <-> H+ + NADPH + 3-oxooctanoyl-acp  (cytosol)
   Genes: NZ_CP033898_1_502691_511651
   KEGG R04536; MetaNetX MNXR94953

18. Hexanoyl-[acyl-carrier protein]:oxoacyl- and enoyl-reducing and thioester-hydrolysing), EC 2.3.1.86, 2.3.1.85
   H+ + NADPH + (2E)-Hexenoyl-[acp] -> NADP + Hexanoyl-ACP  (cytosol)
   Genes: NZ_CP033898_1_502691_511651
   KEGG R04956; MetaNetX MNXR109247

19. (3R)-3-Hydroxypalmitoyl-[acyl-carrier-protein] hydro-lyase, EC 2.3.1.85, 2.3.1.86
   R-3-hydroxypalmitoyl-acyl-carrierprotein- <-> H2O + (2E)-Hexadecenoyl-[acp]  (cytosol)
   Genes: NZ_CP033898_1_502691_511651
   KEGG R04544; MetaNetX MNXR94881

20. Hexadecanoyl-[acyl-carrier protein]:malonyl-CoA C-acyltransferase(decarboxylating, oxoacyl- and enoyl-reducing), EC 2.3.1.85, 2.3.1.86
   H+ + NADH + (2E)-Hexadecenoyl-[acp] -> NAD + hexadecanoyl-acp  (cytosol)
   Genes: NZ_CP033898_1_502691_511651
   KEGG R04969; MetaNetX MNXR109258

21. Hexadecanoyl-[acyl-carrier protein:malonyl-CoA C-acyltransferase(decarboxylating, oxoacyl- and enoyl-reducing and thioester-hydrolysing), EC 2.3.1.86, 2.3.1.85
   H+ + NADPH + (2E)-Hexadecenoyl-[acp] -> NADP + hexadecanoyl-acp  (cytosol)
   Genes: NZ_CP033898_1_502691_511651
   KEGG R04970; MetaNetX MNXR109259

22. (3R)-3-Hydroxybutanoyl-[acyl-carrier-protein] hydro-lyase, EC 2.3.1.85, 2.3.1.86
   (R)-3-Hydroxyoctanoyl-[acyl-carrier protein] -> H2O + (2E)-Octenoyl-[acp]  (cytosol)
   Genes: NZ_CP033898_1_502691_511651
   KEGG R04537; MetaNetX MNXR94888

23. Octanoyl-[acyl-carrier protein]:malonyl-CoA C-acyltransferase(decarboxylating, oxoacyl- and enoyl-reducing), EC 2.3.1.85, 2.3.1.86
   H+ + NADH + (2E)-Octenoyl-[acp] -> NAD + Octanoyl-ACP  (cytosol)
   Genes: NZ_CP033898_1_502691_511651
   KEGG R04958; MetaNetX MNXR109249

24. Octanoyl-[acyl-carrier protein]:malonyl-[acyl-carrier-protein] C-acyltransferase (decarboxylating), EC 2.3.1.85, 2.3.1.86
   H+ + Octanoyl-ACP + Malonyl-acyl-carrierprotein- -> CO2 + 3-oxodecanoyl-acp + ACP  (cytosol)
   Genes: NZ_CP033898_1_502691_511651
   KEGG R04960; MetaNetX MNXR109251

25. (3R)-3-Hydroxydecanoyl-[acyl-carrier-protein]:NADP+ oxidoreductase, EC 2.3.1.85, 2.3.1.86
   H+ + NADPH + 3-oxodecanoyl-acp -> NADP + (R)-3-Hydroxydecanoyl-[acyl-carrier protein]  (cytosol)
   Genes: NZ_CP033898_1_502691_511651
   KEGG R04534; MetaNetX MNXR94941

26. (3R)-3-Hydroxybutanoyl-[acyl-carrier-protein] hydro-lyase, EC 2.3.1.85, 2.3.1.86
   (R)-3-Hydroxydecanoyl-[acyl-carrier protein] <-> H2O + (2E)-Decenoyl-[acp]  (cytosol)
   Genes: NZ_CP033898_1_502691_511651
   KEGG R04535; MetaNetX MNXR94876

27. Decanoyl-[acyl-carrier protein]:malonyl-CoA C-acyltransferase(decarboxylating, oxoacyl- and enoyl-reducing), EC 2.3.1.85, 2.3.1.86
   H+ + NADH + (2E)-Decenoyl-[acp] -> NAD + Decanoyl-ACP  (cytosol)
   Genes: NZ_CP033898_1_502691_511651
   KEGG R04961; MetaNetX MNXR109252

28. Decanoyl-[acyl-carrier protein]:malonyl-[acyl-carrier-protein] C-acyltransferase (decarboxylating), EC 2.3.1.85, 2.3.1.86
   H+ + Decanoyl-ACP + Malonyl-acyl-carrierprotein- -> CO2 + 3-oxododecanoyl-acp + ACP  (cytosol)
   Genes: NZ_CP033898_1_502691_511651
   KEGG R04963; MetaNetX MNXR109254

29. (3R)-3-Hydroxydodecanoyl-[acyl-carrier-protein]:NADP+ oxidoreductase, EC 2.3.1.85, 2.3.1.86
   NADP + D-3-Hydroxydodecanoyl-[acp] <-> H+ + NADPH + 3-oxododecanoyl-acp  (cytosol)
   Genes: NZ_CP033898_1_502691_511651
   KEGG R04964; MetaNetX MNXR94942

30. fatty-acyl-ACP hydrolase, EC 3.1.2.14
   H2O + Decanoyl-ACP -> H+ + ACP + Decanoate  (cytosol)
   KEGG R08158; MetaNetX MNXR111735

31. Decanoyl-[acyl-carrier protein]:malonyl-CoA C-acyltransferase(decarboxylating, oxoacyl- and enoyl-reducing and thioester-hydrolysing), EC 2.3.1.86, 2.3.1.85
   H+ + NADPH + (2E)-Decenoyl-[acp] -> NADP + Decanoyl-ACP  (cytosol)
   Genes: NZ_CP033898_1_502691_511651
   KEGG R04962; MetaNetX MNXR109253

32. fatty-acyl-ACP hydrolase, EC 3.1.2.14
   H2O + Octanoyl-ACP -> H+ + ACP + octanoate  (cytosol)
   KEGG R08157; MetaNetX MNXR111734

33. Octanoyl-[acyl-carrier protein]:malonyl-CoA C-acyltransferase(decarboxylating, oxoacyl- and enoyl-reducing and thioester-hydrolysing), EC 2.3.1.86, 2.3.1.85
   H+ + NADPH + (2E)-Octenoyl-[acp] -> NADP + Octanoyl-ACP  (cytosol)
   Genes: NZ_CP033898_1_502691_511651
   KEGG R04959; MetaNetX MNXR109250

34. (3R)-3-Hydroxypalmitoyl-[acyl-carrier-protein] hydro-lyase, EC 2.3.1.85, 2.3.1.86
   HMA <-> H2O + (2E)-Tetradecenoyl-[acp]  (cytosol)
   Genes: NZ_CP033898_1_502691_511651
   KEGG R04568; MetaNetX MNXR94879

35. Tetradecanoyl-[acyl-carrier protein]:malonyl-CoA C-acyltransferase(decarboxylating, oxoacyl- and enoyl-reducing), EC 2.3.1.85, 2.3.1.86
   H+ + NADH + (2E)-Tetradecenoyl-[acp] -> NAD + Myristoyl-ACP  (cytosol)
   Genes: NZ_CP033898_1_502691_511651
   KEGG R04966; MetaNetX MNXR109255

36. Tetradecanoyl-[acyl-carrier protein]:malonyl-[acyl-carrier-protein] C-acyltransferase (decarboxylating), EC 2.3.1.85, 2.3.1.86
   H+ + Myristoyl-ACP + Malonyl-acyl-carrierprotein- -> CO2 + 3-oxohexadecanoyl-acp + ACP  (cytosol)
   Genes: NZ_CP033898_1_502691_511651
   KEGG R04968; MetaNetX MNXR109257

37. (3R)-3-Hydroxypalmitoyl-[acyl-carrier-protein]:NADP+ oxidoreductase, EC 2.3.1.85, 2.3.1.86
   NADP + R-3-hydroxypalmitoyl-acyl-carrierprotein- <-> H+ + NADPH + 3-oxohexadecanoyl-acp  (cytosol)
   Genes: NZ_CP033898_1_502691_511651
   KEGG R04543; MetaNetX MNXR94946

38. fatty-acyl-ACP hydrolase, EC 3.1.2.14
   H2O + Myristoyl-ACP -> H+ + ACP + Myristic acid  (cytosol)
   KEGG R08159; MetaNetX MNXR111736

39. Tetradecanoyl-[acyl-carrier protein]:malonyl-CoA C-acyltransferase(decarboxylating, oxoacyl- and enoyl-reducing and thioester-hydrolysing), EC 2.3.1.86, 2.3.1.85
   H+ + NADPH + (2E)-Tetradecenoyl-[acp] -> NADP + Myristoyl-ACP  (cytosol)
   Genes: NZ_CP033898_1_502691_511651
   KEGG R04967; MetaNetX MNXR109256

40. (3R)-3-Hydroxybutanoyl-[acyl-carrier protein]:NADP+ oxidoreductase, EC 2.3.1.85, 2.3.1.86
   NADP + (R)-3-Hydroxybutanoyl-[acyl-carrier protein] <-> H+ + NADPH + Acetoacetyl-ACP  (cytosol)
   Genes: NZ_CP033898_1_502691_511651
   KEGG R04533; MetaNetX MNXR94951

41. Acyl-[acyl-carrier-protein]:malonyl-[acyl-carrier-protein] C-acyltransferase (decarboxylating), EC 2.3.1.85, 2.3.1.86
   H+ + Malonyl-acyl-carrierprotein- + Acetyl-ACP -> CO2 + Acetoacetyl-ACP + ACP  (cytosol)
   Genes: NZ_CP033898_1_502691_511651
   KEGG R04355; MetaNetX MNXR100912

42. Dodecanoyl-[acyl-carrier protein]: malonyl-CoA C-acyltransferase(decarboxylating, oxoacyl- and enoyl-reducing and thioester-hydrolysing), EC 2.3.1.86, 2.3.1.85
   H+ + NADPH + (2E)-Dodecenoyl-[acp] -> NADP + Dodecanoyl-ACP  (cytosol)
   Genes: NZ_CP033898_1_502691_511651
   KEGG R04725; MetaNetX MNXR109081

43. fatty-acyl-ACP hydrolase, EC 3.1.2.14
   H2O + Octadecanoyl-ACP -> H+ + ACP + ocdca  (cytosol)

44. RXN-9548, EC 3.1.2.14
   H2O + Stearoyl-[acyl-carrier protein] -> H+ + ACP + ocdca  (cytosol)

Subsystem: anteiso-branched-chain fatty acid biosynthesis